CTP biosynthesis via de novo pathway in Endomicrobium proavitum

Class: Pyrimidine metabolism. Proteins placed by automatic annotation (unreviewed entries).

Sub-pathway: UDP from UMP (UMPK route)
Step 1 of 1: UMP kinase (EC 2.7.4.22). Genes: pyrH (Epro_0270, A0A0G3WJH6)
  UMP + ATP = UDP + ADP [RHEA:24400]

Sub-pathway: CTP from UDP
Step 2 of 2: CTP synthase (glutamine hydrolyzing) (EC 6.3.4.2). Genes: pyrG (Epro_0371, A0A0G3WIN4)
  UTP + L-glutamine + ATP + H2O = CTP + L-glutamate + ADP + phosphate + 2 H(+) [RHEA:26426]
  UTP + NH4(+) + ATP = CTP + ADP + phosphate + 2 H(+) [RHEA:16597]
  L-glutamine + H2O = L-glutamate + NH4(+) [RHEA:15889]
